Lanosterol biosynthesis in Eurypyga helias

Class: Terpene metabolism. Proteins placed by automatic annotation (unreviewed entries).

Sub-pathway: lanosterol from farnesyl diphosphate
Step 1 of 3: squalene synthase (EC 2.5.1.21). Genes: N326_03458 (A0A093IIU9)
  2 (2E,6E)-farnesyl diphosphate + NADH + H(+) = squalene + 2 diphosphate + NAD(+) [RHEA:32299]
  2 (2E,6E)-farnesyl diphosphate + NADPH + H(+) = squalene + 2 diphosphate + NADP(+) [RHEA:32295]
  presqualene diphosphate + NADH + H(+) = squalene + diphosphate + NAD(+) [RHEA:22228]
  presqualene diphosphate + NADPH + H(+) = squalene + diphosphate + NADP(+) [RHEA:22232]
  2 (2E,6E)-farnesyl diphosphate = presqualene diphosphate + diphosphate [RHEA:22672]
Step 2 of 3: squalene monooxygenase (EC 1.14.14.17). Genes: N326_02160 (A0A093IKX3)
  squalene + reduced [NADPH--hemoprotein reductase] + O2 = (S)-2,3-epoxysqualene + oxidized [NADPH--hemoprotein reductase] + H2O + H(+) [RHEA:25282]
